# Starch and sucrose metabolism - Aquipseudomonas alcaligenes
KEGG pathway palc00500
Organism: Aquipseudomonas alcaligenes (Prokaryotes > Bacteria > other Gammaproteobacteria > Aquipseudomonas)
Projected from a reference pathway through KEGG orthologs, so not all of it need apply to this organism.
Only part of this genome's gene assignments is listed here.
Class: Metabolism > Carbohydrate metabolism

Reactions
* D-Glucose 1-phosphate => UDP-glucose. UTP + D-Glucose 1-phosphate <=> Diphosphate + UDP-glucose (R00289, EC 2.7.7.9). Catalysed by UTP--glucose-1-phosphate uridylyltransferase: A0T30_12325.
* D-Glucose 1-phosphate <=> D-Glucose 6-phosphate (R08639, EC 5.4.2.2). Catalysed by phosphomannomutase / phosphoglucomutase: A0T30_01015.
* D-Glucose 1-phosphate => CDP-glucose. CTP + D-Glucose 1-phosphate <=> Diphosphate + CDP-glucose (R00956, EC 2.7.7.33). Catalysed by glucose-1-phosphate cytidylyltransferase: A0T30_11265.
* D-Glucose 6-phosphate <=> D-Fructose 6-phosphate (R00771, EC 5.3.1.9). Catalysed by glucose-6-phosphate isomerase: A0T30_18030.
* D-Fructose => D-Fructose 6-phosphate. ATP + D-Fructose <=> ADP + D-Fructose 6-phosphate (R00760, EC 2.7.1.4). Catalysed by fructokinase: A0T30_18595.
* UDP-glucose => Cellulose. UDP-glucose + Cellulose <=> UDP + Cellulose (R02889, EC 2.4.1.12). Catalysed by cellulose synthase (UDP-forming): A0T30_07850.
